A KEGG organism pathway
Organism: Zymomonas mobilis subsp. mobilis CP4 = NRRL B-14023 (Prokaryotes > Bacteria > Alphaproteobacteria > Zymomonas)
Projected from a reference pathway through KEGG orthologs, so not all of it need apply to this organism.

[Interactions and regulation (reference wiring, genes placed by orthology)]
* ZCP4_0024 [ptsH] activates ZCP4_0025 [manXa] by phosphorylation.
* ZCP4_0025 [manXa] is linked to D-Mannose 6-phosphate (relation type not given).
* D-Mannose is linked to ZCP4_0025 [manXa] (relation type not given).
* Nitrogen is linked to ZCP4_1183 [ptsN] (relation type not given).

[Genes]
* ZCP4_0024: phosphotransferase system HPr (HPr) family protein [K02784]
* ZCP4_0025: phosphotransferase system, mannose/fructose-specific component IIA [K02793; EC 2.7.1.191]
* ZCP4_1509: PTSINtr with GAF domain, PtsP [K08484; EC 2.7.3.9]
* ZCP4_1183: PTS IIA-like nitrogen-regulatory protein PtsN [K02806; EC 2.7.1.-]

This pathway is Phosphotransferase system (PTS) - Zymomonas mobilis subsp. mobilis CP4 = NRRL B-14023.
KEGG pathway zmi02060
Class: Environmental Information Processing > Membrane transport

The phosphoenolpyruvate (PEP)-dependent phosphotransferase system (PTS) is a major mechanism used by bacteria for uptake of carbohydrates, particularly hexoses, hexitols, and disaccharides, where the source of energy is from PEP. The PTS consists of two general components, enzyme I (EI) and histidine phosphocarrier protein (HPr), and of membrane-bound sugar specific permeases (enzymes II). Each enzyme II (EII) complex consists of one or two hydrophobic integral membrane domains (domains C and D) and two hydrophilic domains (domains A and B). EII complexes may exist as distinct proteins or as a single multidomain protein. The PTS catalyzes the uptake of carbohydrates and their conversion into their respective phosphoesters during transport. There are four successive phosphoryl transfers in the PTS. Initial autophosphorylation of EI, using PEP as a substrate, is followed by transfer of the phosphoryl group from EI to HPr. EIIA catalyzes the self-phosphoryl transfer from HPr after which the phosphoryl group is transferred to histidine or cysteine residues of EIIB. The sugar is transported through the membrane-bound EIIC and is phosphorylated by the appropriate sugar-specific EIIB.
